S-adenosyl-L-methionine biosynthesis in Streptomyces noursei

Class: Amino-acid biosynthesis. Proteins placed by automatic annotation (unreviewed entries).

Sub-pathway: S-adenosyl-L-methionine from L-methionine
Step 1 of 1: methionine adenosyltransferase (EC 2.5.1.6). Genes: metK (AOB60_11810, A0A2N8PK04)
  L-methionine + ATP + H2O = S-adenosyl-L-methionine + phosphate + diphosphate [RHEA:21080]
